Amino acid metabolism > biosynthesis > shikimate family
Erigeron canadensis, MapMan bin assignment (PLAZA 5.0)

Identifier: 4.1.5
Parent bin: Amino acid metabolism > biosynthesis
Child terms with annotated genes: Amino acid metabolism > biosynthesis > shikimate family > shikimate pathway (13); Amino acid metabolism > biosynthesis > shikimate family > phenylalanine and tyrosine (12); Amino acid metabolism > biosynthesis > shikimate family > tryptophan (12)

Amino acid metabolism > biosynthesis > shikimate family > shikimate pathway (13):
- ECA232G0370
- ECA232G2521
- ECA234G2802
- ECA234G2829
- ECA234G2985
- ECA236G3441
- ECA236G4962
- ECA238G0118
- ECA240G2914
- ECA240G3065
- ECA246G1089
- ECA246G3034
- ECA246G3653

Amino acid metabolism > biosynthesis > shikimate family > phenylalanine and tyrosine (12):
- ECA240G2045
- ECA232G1910
- ECA238G1784
- ECA238G1216
- ECA248G1242
- ECA233G4621
- ECA232G2112
- ECA238G2223
- ECA238G2663
- ECA248G3401
- ECA232G4497
- ECA232G1065

Amino acid metabolism > biosynthesis > shikimate family > tryptophan (12):
ECA247G2027, ECA248G3719, ECA233G0760, ECA240G2334, ECA247G3283, ECA234G0856, ECA236G1111, ECA246G0293, ECA232G1375, ECA233G1988, ECA233G4091, ECA236G1196
